Organism: Lachnellula hyalina. Proteins placed by automatic annotation (unreviewed entries).

Sub-pathway: chorismate from D-erythrose 4-phosphate and phosphoenolpyruvate
Step 1 of 7: 3-deoxy-7-phosphoheptulonate synthase (EC 2.5.1.54). Genes: aro-8 (LHYA1_G006196, A0A8H8U0A4)
  D-erythrose 4-phosphate + phosphoenolpyruvate + H2O = 7-phospho-2-dehydro-3-deoxy-D-arabino-heptonate + phosphate [RHEA:14717]
Step 6 of 7: 3-phosphoshikimate 1-carboxyvinyltransferase (EC 2.5.1.19); 3-dehydroquinate synthase (EC 4.2.3.4); 3-dehydroquinate dehydratase (EC 4.2.1.10); shikimate dehydrogenase (NADP(+)) (EC 1.1.1.25); shikimate kinase (EC 2.7.1.71). Genes: LHYA1_G009069 (A0A8H8QTW8)
  3-phosphoshikimate + phosphoenolpyruvate = 5-O-(1-carboxyvinyl)-3-phosphoshikimate + phosphate [RHEA:21256]
  7-phospho-2-dehydro-3-deoxy-D-arabino-heptonate = 3-dehydroquinate + phosphate [RHEA:21968]
  3-dehydroquinate = 3-dehydroshikimate + H2O [RHEA:21096]
  shikimate + NADP(+) = 3-dehydroshikimate + NADPH + H(+) [RHEA:17737]
  shikimate + ATP = 3-phosphoshikimate + ADP + H(+) [RHEA:13121]
Step 7 of 7: chorismate synthase (EC 4.2.3.5). Genes: aro-2 (LHYA1_G004479, A0A8H8R5F2)
  5-O-(1-carboxyvinyl)-3-phosphoshikimate = chorismate + phosphate [RHEA:21020]

Pathway: chorismate biosynthesis (metabolic intermediate biosynthesis) in Lachnellula hyalina.
